Organism: Intestinibaculum porci. Proteins placed by automatic annotation (unreviewed entries).

Sub-pathway: 7,8-dihydroneopterin triphosphate from GTP
Step 1 of 1: GTP cyclohydrolase I (EC 3.5.4.16). Genes: folE (SG0102_05350, A0A3G9JI52)
  GTP + H2O = 7,8-dihydroneopterin 3'-triphosphate + formate + H(+) [RHEA:17473]

Pathway: 7,8-dihydroneopterin triphosphate biosynthesis (cofactor biosynthesis) in Intestinibaculum porci.
